Organism: Oryza sativa Kitaake
Source: MapMan bin assignment (PLAZA 5.0)

Genes assigned to this bin (2):
- OsKitaake01g231600
- OsKitaake01g419300

MapMan bin: Cytoskeleton organisation > nuclear dynamics > nuclear shape determination > regulatory factor (SUN3/4/5)
Identifier: 20.4.3.4
Parent bin: Cytoskeleton organisation > nuclear dynamics > nuclear shape determination
